Organism: Secale cereale
Source: MapMan bin assignment (PLAZA 5.0)

Genes assigned to this bin (9):
GWHGASIY002697, GWHGASIY005433, GWHGASIY005465, GWHGASIY005524, GWHGASIY019735, GWHGASIY028527, GWHGASIY035388, GWHGASIY038529, GWHGASIY039203

MapMan bin: RNA biosynthesis > organelle machinery > transcriptional regulation > basal transcription factor (Sigma)
Identifier: 15.6.2.1
Parent bin: RNA biosynthesis > organelle machinery > transcriptional regulation
